A KEGG organism pathway
Organism: Polistes fuscatus (common paper wasp) (Eukaryotes > Animals > Insects > Hymenoptera)
Derived from the reference map by orthology, which does not show that the pathway is active here.

Reaction sequence 1 (genes listed for only part of it):
1) (6Z,9Z,12Z,15Z,18Z,21Z)-Tetracosahexaenoyl-CoA => (2E,6Z,9Z,12Z,15Z,18Z,21Z)-Tetracosaheptaenoyl-CoA. Reaction R07934. No gene is listed for this step.
2) (2E,6Z,9Z,12Z,15Z,18Z,21Z)-Tetracosaheptaenoyl-CoA => (3R,6Z,9Z,12Z,15Z,18Z,21Z)-3-Hydroxytetracosahexaenoyl-CoA. (3R,6Z,9Z,12Z,15Z,18Z,21Z)-3-Hydroxytetracosahexaenoyl-CoA <=> (2E,6Z,9Z,12Z,15Z,18Z,21Z)-Tetracosaheptaenoyl-CoA + H2O (R07935, EC 4.2.1.119). Catalysed by (3R)-3-hydroxyacyl-CoA dehydrogenase / 3a,7a,12a-trihydroxy-5b-cholest-24-enoyl-CoA hydratase / enoyl-CoA hydratase 2: Mfe2 (122520011).
3) (3R,6Z,9Z,12Z,15Z,18Z,21Z)-3-Hydroxytetracosahexaenoyl-CoA => (6Z,9Z,12Z,15Z,18Z,21Z)-3-Oxotetracosahexaenoyl-CoA. (3R,6Z,9Z,12Z,15Z,18Z,21Z)-3-Hydroxytetracosahexaenoyl-CoA + NAD+ <=> (6Z,9Z,12Z,15Z,18Z,21Z)-3-Oxotetracosahexaenoyl-CoA + NADH + H+ (R07936, EC 1.1.1.-). Catalysed by (3R)-3-hydroxyacyl-CoA dehydrogenase / 3a,7a,12a-trihydroxy-5b-cholest-24-enoyl-CoA hydratase / enoyl-CoA hydratase 2: Mfe2.
4) (6Z,9Z,12Z,15Z,18Z,21Z)-3-Oxotetracosahexaenoyl-CoA => (4Z,7Z,10Z,13Z,16Z,19Z)-Docosahexaenoyl-CoA. (4Z,7Z,10Z,13Z,16Z,19Z)-Docosahexaenoyl-CoA + Acetyl-CoA <=> CoA + (6Z,9Z,12Z,15Z,18Z,21Z)-3-Oxotetracosahexaenoyl-CoA (R07937, EC 2.3.1.176). Catalysed by sterol carrier protein 2: ScpX (122525052).
5) New starting compound: (6Z,9Z,12Z,15Z,18Z)-Tetracosapentaenoyl-CoA => (2E,6Z,9Z,12Z,15Z,18Z)-Tetracosahexaenoyl-CoA. Reaction R07950. No gene is listed for this step.
6) (2E,6Z,9Z,12Z,15Z,18Z)-Tetracosahexaenoyl-CoA => (3R,6Z,9Z,12Z,15Z,18Z)-3-Hydroxytetracosapentaenoyl-CoA. (3R,6Z,9Z,12Z,15Z,18Z)-3-Hydroxytetracosapentaenoyl-CoA <=> (2E,6Z,9Z,12Z,15Z,18Z)-Tetracosahexaenoyl-CoA + H2O (R07951, EC 4.2.1.119). Catalysed by (3R)-3-hydroxyacyl-CoA dehydrogenase / 3a,7a,12a-trihydroxy-5b-cholest-24-enoyl-CoA hydratase / enoyl-CoA hydratase 2: Mfe2.
7) (3R,6Z,9Z,12Z,15Z,18Z)-3-Hydroxytetracosapentaenoyl-CoA => (6Z,9Z,12Z,15Z,18Z)-3-Oxotetracosapentaenoyl-CoA. (3R,6Z,9Z,12Z,15Z,18Z)-3-Hydroxytetracosapentaenoyl-CoA + NAD+ <=> (6Z,9Z,12Z,15Z,18Z)-3-Oxotetracosapentaenoyl-CoA + NADH + H+ (R07952, EC 1.1.1.-). Catalysed by (3R)-3-hydroxyacyl-CoA dehydrogenase / 3a,7a,12a-trihydroxy-5b-cholest-24-enoyl-CoA hydratase / enoyl-CoA hydratase 2: Mfe2.
8) (6Z,9Z,12Z,15Z,18Z)-3-Oxotetracosapentaenoyl-CoA => (4Z,7Z,10Z,13Z,16Z)-Docosapentaenoyl-CoA. (4Z,7Z,10Z,13Z,16Z)-Docosapentaenoyl-CoA + Acetyl-CoA <=> CoA + (6Z,9Z,12Z,15Z,18Z)-3-Oxotetracosapentaenoyl-CoA (R07953, EC 2.3.1.176). Catalysed by sterol carrier protein 2: ScpX.

Further reactions:
* Palmitoyl-CoA => 3-Oxostearoyl-CoA + CO2 + CoA. Malonyl-CoA + Palmitoyl-CoA <=> 3-Oxostearoyl-CoA + CoA + CO2 (R07758, EC 2.3.1.199). Catalysed by elongation of very long chain fatty acids protein 6: Baldspot (122526105).
* 3-Oxostearoyl-CoA + NADPH + H+ => NADP+ + 3-Hydroxyoctadecanoyl-CoA. 3-Oxostearoyl-CoA + NADPH + H+ <=> 3-Hydroxyoctadecanoyl-CoA + NADP+ (R07759, EC 1.1.1.330). Catalysed by 17beta-estradiol 17-dehydrogenase / very-long-chain 3-oxoacyl-CoA reductase: 122518615, 122521068, 122521329, 122524683.
* 3-Hydroxyoctadecanoyl-CoA => (2E)-Octadecenoyl-CoA. 3-Hydroxyoctadecanoyl-CoA <=> (2E)-Octadecenoyl-CoA + H2O (R07760, EC 4.2.1.134). Catalysed by very-long-chain (3R)-3-hydroxyacyl-CoA dehydratase: Hacd2 (122518981), Hacd1 (122519407).
* NADPH + H+ + (2E)-Octadecenoyl-CoA => Stearoyl-CoA. (2E)-Octadecenoyl-CoA + NADPH + H+ <=> Stearoyl-CoA + NADP+ (R07761, EC 1.3.1.93). Catalysed by very-long-chain enoyl-CoA reductase: Sc2 (122522405).
* Stearoyl-CoA => Oleoyl-CoA. Stearoyl-CoA + 2 Ferrocytochrome b5 + Oxygen + 2 H+ <=> Oleoyl-CoA + 2 Ferricytochrome b5 + 2 H2O (R02222, EC 1.14.19.1). Catalysed by stearoyl-CoA desaturase (Delta-9 desaturase): 122519390, 122519391, 122519853, 122519854, 122519855, 122519856, 122519860, 122519861, 122519862.
* Palmitoyl-CoA => Palmitoleoyl-CoA. Palmitoyl-CoA + 2 Ferrocytochrome b5 + Oxygen + 2 H+ <=> Palmitoleoyl-CoA + 2 Ferricytochrome b5 + 2 H2O (R12173, EC 1.14.19.1). Catalysed by stearoyl-CoA desaturase (Delta-9 desaturase): 122519390, 122519391, 122519853, 122519854, 122519855, 122519856, 122519860, 122519861, 122519862.

Other genes on the map:
* 122524082: elongation of very long chain fatty acids protein 4-like [K10249; EC 2.3.1.199]
* 122518741: elongation of very long chain fatty acids protein AAEL008004-like [K10250; EC 2.3.1.199]
* 122518802: elongation of very long chain fatty acids protein AAEL008004-like isoform X1 [K10250; EC 2.3.1.199]
* 122518804: elongation of very long chain fatty acids protein AAEL008004-like [K10250; EC 2.3.1.199]
* 122513710: probable peroxisomal acyl-coenzyme
* 122516657: peroxisomal acyl-coenzyme

Name of this pathway: Biosynthesis of unsaturated fatty acids - Polistes fuscatus (common paper wasp)
KEGG pathway pfuc01040
Class: Metabolism > Lipid metabolism

Modules complete in this genome:
* Fatty acid elongation in endoplasmic reticulum (M00415)
